Pathway: Riboflavin metabolism - Mycolicibacterium sarraceniae
KEGG pathway msar00740
Organism: Mycolicibacterium sarraceniae (Prokaryotes > Bacteria > Actinomycetota > Mycolicibacterium)
Projected from a reference pathway through KEGG orthologs, so not all of it need apply to this organism.
Class: Metabolism > Metabolism of cofactors and vitamins

Riboflavin biosynthesis, plants and bacteria, GTP => riboflavin/FMN/FAD (module M00125, partly present):
(1) GTP => 2,5-Diamino-6-(5-phospho-D-ribosylamino)pyrimidin-4(3H)-one. GTP + 4 H2O <=> Formate + 2,5-Diamino-6-(5-phospho-D-ribosylamino)pyrimidin-4(3H)-one + 2 Orthophosphate (R00425, EC 3.5.4.25). Catalysed by 3,4-dihydroxy 2-butanone 4-phosphate synthase / GTP cyclohydrolase II: ribAB (MSAR_44420).
(2) 2,5-Diamino-6-(5-phospho-D-ribosylamino)pyrimidin-4(3H)-one => 5-Amino-6-(5'-phosphoribosylamino)uracil. 2,5-Diamino-6-(5-phospho-D-ribosylamino)pyrimidin-4(3H)-one + H2O <=> 5-Amino-6-(5'-phosphoribosylamino)uracil + Ammonia (R03459, EC 3.5.4.26). Catalysed by diaminohydroxyphosphoribosylaminopyrimidine deaminase / 5-amino-6-(5-phosphoribosylamino)uracil reductase: ribD (MSAR_44520).
(3) 5-Amino-6-(5'-phosphoribosylamino)uracil => 5-Amino-6-(5'-phospho-D-ribitylamino)uracil. 5-Amino-6-(5'-phospho-D-ribitylamino)uracil + NADP+ <=> 5-Amino-6-(5'-phosphoribosylamino)uracil + NADPH + H+ (R03458, EC 1.1.1.193). Catalysed by diaminohydroxyphosphoribosylaminopyrimidine deaminase / 5-amino-6-(5-phosphoribosylamino)uracil reductase: ribD.
(4) 5-Amino-6-(5'-phospho-D-ribitylamino)uracil => 5-Amino-6-(1-D-ribitylamino)uracil. Reaction R07280. No gene is listed for this step.
(5) New starting compound: D-Ribulose 5-phosphate => L-3,4-Dihydroxybutan-2-one 4-phosphate. D-Ribulose 5-phosphate <=> L-3,4-Dihydroxybutan-2-one 4-phosphate + Formate (R07281, EC 4.1.99.12). Catalysed by 3,4-dihydroxy 2-butanone 4-phosphate synthase / GTP cyclohydrolase II: ribAB.
(6) 5-Amino-6-(1-D-ribitylamino)uracil + L-3,4-Dihydroxybutan-2-one 4-phosphate => 6,7-Dimethyl-8-(D-ribityl)lumazine. 5-Amino-6-(1-D-ribitylamino)uracil + L-3,4-Dihydroxybutan-2-one 4-phosphate <=> 6,7-Dimethyl-8-(D-ribityl)lumazine + 2 H2O + Orthophosphate (R04457, EC 2.5.1.78). Catalysed by 6,7-dimethyl-8-ribityllumazine synthase: ribH (MSAR_44410).
(7) 6,7-Dimethyl-8-(D-ribityl)lumazine => Riboflavin. 2 6,7-Dimethyl-8-(D-ribityl)lumazine <=> Riboflavin + 5-Amino-6-(1-D-ribitylamino)uracil (R00066, EC 2.5.1.9). Catalysed by riboflavin synthase: ribE (MSAR_44490).
(8) Riboflavin => FMN. ATP + Riboflavin <=> ADP + FMN (R00549, EC 2.7.1.26). Catalysed by riboflavin kinase / FMN adenylyltransferase: ribF (MSAR_32590).
(9) FMN => FAD. ATP + FMN <=> Diphosphate + FAD (R00161, EC 2.7.7.2). Catalysed by riboflavin kinase / FMN adenylyltransferase: ribF.

Further reactions:
* Reduced FMN => Dimethylbenzimidazole. Reduced FMN + Oxygen <=> Dimethylbenzimidazole + D-Erythrose 4-phosphate + H2O (R09083, EC 1.13.11.79). Catalysed by 5,6-dimethylbenzimidazole synthase: bluB (MSAR_02590).
